Phosphatidylethanolamine biosynthesis in Simplicispira metamorpha

Class: Phospholipid metabolism. Proteins placed by automatic annotation (unreviewed entries).

Sub-pathway: phosphatidylethanolamine from CDP-diacylglycerol
Step 2 of 2: phosphatidylserine decarboxylase (EC 4.1.1.65). Genes: psd (EV674_1137, A0A4R2N8F3)
  a 1,2-diacyl-sn-glycero-3-phospho-L-serine + H(+) = a 1,2-diacyl-sn-glycero-3-phosphoethanolamine + CO2 [RHEA:20828]
